A KEGG organism pathway
Organism: Artemia franciscana (Eukaryotes > Animals > other Arthropods > Crustaceans)
The steps and any description are KEGG's general ones. This genome's genes are matched to them by orthology.
Only part of this genome's gene assignments is listed here.

Reaction sequence 1:
(1) sn-Glycerol 3-phosphate => 1-Acyl-sn-glycerol 3-phosphate. sn-Glycerol 3-phosphate + Acyl-CoA <=> 1-Acyl-sn-glycerol 3-phosphate + CoA (R00851, EC 2.3.1.15). Catalysed by glycerol-3-phosphate O-acyltransferase 1/2: 136030047; glycerol-3-phosphate O-acyltransferase 3/4: Gpat4 (136030069), 136036094.
(2) 1-Acyl-sn-glycerol 3-phosphate => Phosphatidate. Phosphatidate + CoA <=> 1-Acyl-sn-glycerol 3-phosphate + Acyl-CoA (R02241, EC 2.3.1.51). Catalysed by lysophosphatidate acyltransferase: 136033304; lysophospholipid acyltransferase 1/2: oys (136038721); lysophosphatidic acid acyltransferase / lysophosphatidylinositol acyltransferase: 136040628; lysophosphatidiate acyltransferase: 136034674, 136038553.
(3) Phosphatidate => 1,2-Diacyl-sn-glycerol. Phosphatidate + H2O <=> 1,2-Diacyl-sn-glycerol + Orthophosphate (R02239, EC 3.1.3.4). Catalysed by phospholipid phosphatase: 136032900, 136032978, 136041948; phosphatidate phosphatase LPIN: Lpin (136036687); diacylglycerol diphosphate phosphatase / phosphatidate phosphatase: 136040236.
(4) 1,2-Diacyl-sn-glycerol => Triacylglycerol. Triacylglycerol + CoA <=> 1,2-Diacyl-sn-glycerol + Acyl-CoA (R02251, EC 2.3.1.20). Catalysed by diacylglycerol O-acyltransferase 1: mdy (136033058).

Reaction sequence 2:
(1) Triacylglycerol => 1,2-Diacyl-sn-glycerol. Triacylglycerol + H2O <=> 1,2-Diacyl-sn-glycerol + Fatty acid (R02250, EC 3.1.1.3). Catalysed by pancreatic triacylglycerol lipase: 136024737, 136032652; patatin-like phospholipase domain-containing protein 2: bmm (136025403).
(2) 1,2-Diacyl-sn-glycerol => 1-Acylglycerol. 1,2-Diacyl-sn-glycerol + H2O <=> 1-Acylglycerol + Fatty acid (R02687, EC 3.1.1.3). Catalysed by pancreatic triacylglycerol lipase: 136024737, 136032652; patatin-like phospholipase domain-containing protein 2: bmm.
(3) 1-Acylglycerol => Glycerol. 1-Acylglycerol + H2O <=> Glycerol + Fatty acid (R01351, EC 3.1.1.23). Catalysed by acylglycerol lipase: 136035243; abhydrolase domain-containing protein 16A: 136026416.

Further reactions:
  Glycerol => sn-Glycerol 3-phosphate. ATP + Glycerol <=> ADP + sn-Glycerol 3-phosphate (R00847, EC 2.7.1.30). Catalysed by glycerol kinase: 136028721.
  1-Acylglycerol => 1-Acyl-sn-glycerol 3-phosphate. ATP + 1-Acylglycerol <=> ADP + 1-Acyl-sn-glycerol 3-phosphate (R02757, EC 2.7.1.94). Catalysed by acylglycerol kinase: 136038516.
  1-Acylglycerol => 1,2-Diacyl-sn-glycerol. Acyl-CoA + 1-Acylglycerol <=> CoA + 1,2-Diacyl-sn-glycerol (R03755, EC 2.3.1.22). Catalysed by DGAT1/2-independent enzyme synthesizing storage lipids: 136032984.
  1,2-Diacyl-sn-glycerol => Phosphatidate. ATP + 1,2-Diacyl-sn-glycerol <=> ADP + Phosphatidate (R02240, EC 2.7.1.107). Catalysed by diacylglycerol kinase (ATP): rdgA (136025260), 136037973, 136040076, 136041512.
  1-Acylglycerol => 1,2-Diacyl-sn-glycerol. 2,3-Dehydroacyl-CoA + 1-Acylglycerol <=> CoA + 1,2-Diacyl-sn-glycerol (R03756, EC 2.3.1.22). Catalysed by DGAT1/2-independent enzyme synthesizing storage lipids: 136032984.
  Glycerone => Glycerone phosphate. ATP + Glycerone <=> ADP + Glycerone phosphate (R01011, EC 2.7.1.29). Catalysed by triose/dihydroxyacetone kinase / FAD-AMP lyase (cyclizing): 136027072.
  Glycerol <=> D-Glyceraldehyde. Glycerol + NAD+ <=> D-Glyceraldehyde + NADH + H+ (R01036, EC 1.1.1.21). Catalysed by aldehyde reductase: 136024842, 136024844.
  D-Glyceraldehyde <=> D-Glycerate. D-Glyceraldehyde + NAD+ + H2O <=> D-Glycerate + NADH + H+ (R01752, EC 1.2.1.3). Catalysed by aldehyde dehydrogenase (NAD+): Aldh (136031100), Aldh-III (136032998), 136036318, 136041284, 136041305; aldehyde dehydrogenase family 7 member A1: Aldh7A1 (136033659).
  D-Glycerate => 2-Phospho-D-glycerate. D-Glycerate + ATP <=> 2-Phospho-D-glycerate + ADP (R08572, EC 2.7.1.165). Catalysed by glycerate 2-kinase: 136043297; glycerate 2-kinase: 136040955.
  Glycerol <=> D-Glyceraldehyde. Glycerol + NADP+ <=> D-Glyceraldehyde + NADPH + H+ (R01041, EC 1.1.1.2, 1.1.1.21). Catalysed by alcohol dehydrogenase (NADP+): 136028733, 136028990; aldehyde reductase: 136024842, 136024844.

The pathway described above: Glycerolipid metabolism - Artemia franciscana
KEGG pathway afra00561
Class: Metabolism > Lipid metabolism

Modules complete in this genome:
  Acylglycerol degradation (M00098)
  Triacylglycerol biosynthesis (M00089)
